AGORA2 Bacteroides uniformis ERR2230141: Glycine, serine, alanine, and threonine metabolism
Organism: Bacteroides uniformis ERR2230141
16 reactions and 19 genes.

reaction | equation | compartment | EC | gene rule | PMID
ASPKi: aspartate kinase, irreversible | L-aspartate + ATP -> 4-Phospho-L-aspartate + ADP | cytosol | - | ERR2230141.contigs.RAST.CDS.2030 or ERR2230141.contigs.RAST.CDS.1769 or ERR2230141.contigs.RAST.CDS.3763 | -
ASAD: aspartate-semialdehyde dehydrogenase | L-Aspartate 4-semialdehyde + NADP+ + phosphate <-> 4-Phospho-L-aspartate + H+ + NADPH | cytosol | 1.2.1.11 | ERR2230141.contigs.RAST.CDS.3632 | -
CHOLSH: Choline sulfate sulfohydrolase | Choline sulfate + H2O -> Choline + H+ + sulfate | cytosol | 3.1.6.6 | ERR2230141.contigs.RAST.CDS.3451 or ERR2230141.contigs.RAST.CDS.2813 | -
HSDx: homoserine dehydrogenase (NADH) | L-homoserine + NAD+ <-> L-Aspartate 4-semialdehyde + H+ + NADH | cytosol | 1.1.1.3 | ERR2230141.contigs.RAST.CDS.2030 | -
HSDy: homoserine dehydrogenase (NADPH) | L-homoserine + NADP+ <-> L-Aspartate 4-semialdehyde + H+ + NADPH | cytosol | 1.1.1.3 | ERR2230141.contigs.RAST.CDS.2030 | -
PGCDr: 3-Phospho-D-glycerateNAD+ 2-oxidoreductase | 3-Phospho-D-glycerate + NAD+ <-> 3-phosphonatooxypyruvate(3-) + H+ + NADH | cytosol | 1.1.1.95 | ERR2230141.contigs.RAST.CDS.1200 or ERR2230141.contigs.RAST.CDS.1131 | -
PSERT: Phosphoserine Transaminase | 3-phosphonatooxypyruvate(3-) + L-glutamate -> 2-Oxoglutarate + O-Phospho-L-serine | cytosol | 2.6.1.52 | ERR2230141.contigs.RAST.CDS.1201 | -
PSP_L: Phosphoserine Phosphatase (L-Serine) | H2O + O-Phospho-L-serine -> phosphate + L-serine | cytosol | 3.1.3.3 | ERR2230141.contigs.RAST.CDS.2233 | -
GHMT2r: Glycine Hydroxymethyltransferase, Reversible | L-serine + 5,6,7,8-Tetrahydrofolate <-> Glycine + H2O + 5,10-Methylenetetrahydrofolate | cytosol | 2.1.2.1 | ERR2230141.contigs.RAST.CDS.2145 | -
GCCa: glycine-cleavage complex | Glycine + H+ + Lipoylprotein -> S-Aminomethyldihydrolipoylprotein + CO2 | cytosol | 1.4.4.2 | ERR2230141.contigs.RAST.CDS.1180 | -
GCCb: glycine cleavage complex | S-Aminomethyldihydrolipoylprotein + 5,6,7,8-Tetrahydrofolate -> Dihydrolipolprotein + 5,10-Methylenetetrahydrofolate + Ammonium | cytosol | 2.1.2.10 | ERR2230141.contigs.RAST.CDS.2664 and ERR2230141.contigs.RAST.CDS.3456 | -
GCCc: glycine-cleavage complex | Dihydrolipolprotein + NAD+ -> H+ + Lipoylprotein + NADH | cytosol | 1.8.1.4 | ERR2230141.contigs.RAST.CDS.618 or (ERR2230141.contigs.RAST.CDS.3456 and ERR2230141.contigs.RAST.CDS.1180) or (unknown gene and ERR2230141.contigs.RAST.CDS.3456 and unknown gene) | -
GLYAT: glycine C-acetyltransferase | Acetyl-CoA + Glycine <-> L-2-amino-3-oxobutanoic acid + CoA | cytosol | 2.3.1.29 | ERR2230141.contigs.RAST.CDS.1772 | -
THRAr: Threonine Aldolase | L-threonine <-> Acetaldehyde + Glycine | cytosol | 4.1.2.5 | ERR2230141.contigs.RAST.CDS.1400 | -
THRS: Threonine Synthase | H2O + O-phosphonato-L-homoserine(2-) -> phosphate + L-threonine | cytosol | 4.2.3.1 | ERR2230141.contigs.RAST.CDS.2028 | -
THRD: L-threonine dehydrogenase | NAD+ + L-threonine -> L-2-amino-3-oxobutanoic acid + H+ + NADH | cytosol | 1.1.1.103 | ERR2230141.contigs.RAST.CDS.1774 | -